TCA cycle in Rhodococcus rhodnii NBRC 100604
Subsystem of EMBL GEMs Rhodococcus rhodnii NBRC 100604, a genome-scale metabolic model of Rhodococcus rhodnii NBRC 100604. It holds 3 reactions and 6 genes.
The model file names no subsystems; reactions are grouped by the subsystem or pathway that their identifiers have in BiGG, VMH, KEGG or MetaCyc, so a group may be only a fragment of its pathway.

1. Pyruvate carboxylase, EC 6.4.1.1
   ATP + Bicarbonate + Pyruvate => ADP + H+ + Oxaloacetate + Phosphate  (cytosol)
   Genes: WP_010839182.1 or WP_010839315.1 or WP_051111007.1

2. Pyruvate dehydrogenase (dihydrolipoamide dehydrogenase) reversible, EC 1.8.1.4
   NAD+ + Dihydrolipoamide => H+ + NADH + Lipoamide  (cytosol)
   Genes: WP_010836683.1 or (WP_010838960.1 and WP_010839261.1)

3. Oxoglutarate dehydrogenase (lipoamide), EC 1.2.4.2
   2-Oxoglutarate + H+ + Lipoamide <=> CO2 + S Succinyldihydrolipoamide  (cytosol)

Genes: WP_010839182.1, WP_010839315.1, WP_051111007.1, WP_010836683.1, WP_010838960.1, WP_010839261.1